2-deoxy-D-ribose 1-phosphate degradation in Bifidobacterium magnum

Class: Carbohydrate degradation. Proteins placed by automatic annotation (unreviewed entries).

Sub-pathway: D-glyceraldehyde 3-phosphate and acetaldehyde from 2-deoxy-alpha-D-ribose 1-phosphate
Step 2 of 2: deoxyribose-phosphate aldolase (EC 4.1.2.4). Genes: deoC (BMAGN_0408, A0A087BBP6)
  2-deoxy-D-ribose 5-phosphate = D-glyceraldehyde 3-phosphate + acetaldehyde [RHEA:12821]
